Ribosome 30S subunit in Kordia SMS9

Genome GCF_003352465.1 (Bacteroidota); 21 of 21 orthologous groups present.

- RpsA, Ribosomal protein S1 (COG0539): KORDIASMS9_RS20770 (WP_114905311.1, 595 aa)
- RpsB, Ribosomal protein S2 (COG0052): KORDIASMS9_RS07955 (WP_114902333.1, 281 aa)
- RpsC, Ribosomal protein S3 (COG0092): KORDIASMS9_RS00340 (WP_114900943.1, 239 aa)
- RpsD, Ribosomal protein S4 or related protein (COG0522): KORDIASMS9_RS00245 (WP_114900929.1, 201 aa)
- RpsE, Ribosomal protein S5 (COG0098): KORDIASMS9_RS00285 (WP_114900935.1, 174 aa)
- RpsF, Ribosomal protein S6 (COG0360): KORDIASMS9_RS19280 (WP_114904420.1, 112 aa)
- RpsG, Ribosomal protein S7 (COG0049): KORDIASMS9_RS00385 (WP_114900949.1, 158 aa)
- RpsH, Ribosomal protein S8 (COG0096): KORDIASMS9_RS00300 (WP_114900938.1, 132 aa)
- RpsI, Ribosomal protein S9 (COG0103): KORDIASMS9_RS07960 (WP_114902334.1, 128 aa)
- RpsJ, Ribosomal protein S10 (COG0051): KORDIASMS9_RS00375 (WP_007094989.1, 101 aa)
- RpsK, Ribosomal protein S11 (COG0100): KORDIASMS9_RS00250 (WP_114900930.1, 129 aa)
- RpsL, Ribosomal protein S12 (COG0048): KORDIASMS9_RS00390 (WP_007094992.1, 124 aa)
- RpsM, Ribosomal protein S13 (COG0099): KORDIASMS9_RS00255 (WP_114900931.1, 124 aa)
- RpsN, Ribosomal protein S14 (COG0199): KORDIASMS9_RS00305 (WP_046756854.1, 89 aa)
- RpsO, Ribosomal protein S15P/S13E (COG0184): KORDIASMS9_RS10315 (WP_114902769.1, 89 aa)
- RpsP, Ribosomal protein S16 (COG0228): KORDIASMS9_RS09035 (WP_114902538.1, 167 aa)
- RpsQ, Ribosomal protein S17 (COG0186): KORDIASMS9_RS00325 (WP_007094979.1, 85 aa)
- RpsR, Ribosomal protein S18 (COG0238): KORDIASMS9_RS19275 (WP_205318082.1, 99 aa)
- RpsS, Ribosomal protein S19 (COG0185): KORDIASMS9_RS00350 (WP_007094984.1, 92 aa)
- RpsT, Ribosomal protein S20 (COG0268): KORDIASMS9_RS22115 (WP_114904940.1, 83 aa)
- RpsU, Ribosomal protein S21 (COG0828): KORDIASMS9_RS11420 (WP_114902969.1, 64 aa)
